Molybdopterin biosynthesis in Sphingomonas changbaiensis NBRC 104936

Class: Cofactor biosynthesis. Proteins placed by automatic annotation (unreviewed entries).

Member: molybdopterin synthase (EC 2.8.1.12). Genes: moaE (SCH01S_28_01600, A0A0E9MP17)
  2 [molybdopterin-synthase sulfur-carrier protein]-C-terminal-Gly-aminoethanethioate + cyclic pyranopterin phosphate + H2O = molybdopterin + 2 [molybdopterin-synthase sulfur-carrier protein]-C-terminal Gly-Gly + 2 H(+) [RHEA:26333]
Member: molybdopterin molybdotransferase (EC 2.10.1.1). Genes: SCH01S_38_00090 (A0A0E9MQ40)
  adenylyl-molybdopterin + molybdate = Mo-molybdopterin + AMP + H(+) [RHEA:35047]
Member: GTP 3',8-cyclase (EC 4.1.99.22). Genes: moaA (SCH01S_21_00270, A0A0E9MNY6)
  GTP + AH2 + S-adenosyl-L-methionine = (8S)-3',8-cyclo-7,8-dihydroguanosine 5'-triphosphate + 5'-deoxyadenosine + L-methionine + A + H(+) [RHEA:49576]
Member: cyclic pyranopterin monophosphate synthase (EC 4.6.1.17). Genes: moaC (SCH01S_10_00240, A0A0E9ML00)
  (8S)-3',8-cyclo-7,8-dihydroguanosine 5'-triphosphate = cyclic pyranopterin phosphate + diphosphate [RHEA:49580]
Other members. Genes: moaB (SCH01S_14_00380, A0A0E9MLK4)
